Pathway: Integrin signaling - Apis florea (little honeybee)
KEGG pathway aflr04518
Organism: Apis florea (little honeybee) (Eukaryotes > Animals > Insects > Hymenoptera)
Genes are placed on KEGG's reference pathway by orthology. The organism may not use every step.

Interactions and regulation (reference wiring, genes placed by orthology)
- wb group (wb, LanA, LanB1, LanB2) activates mys.
- LOC100870468/LOC100863327 activates mys.
- wb group activates mys.
- LOC100870468/LOC100863327 activates mys.
- wb group activates mys.
- Tsp activates mys.
- wb group activates mys.
- LOC100871808 activates mys.
- Tsp activates mys.
- LOC100870468/LOC100863327 activates mys.
- LOC100870468/LOC100863327 activates mys.
- wb group activates the complex of mys + mew.
- Tsp activates mys.
- Tsp group (Tsp, wb, LanA, LanB1, LanB2, LOC100870468, LOC100863327, LOC100871808) activates the complex of mys + mew/LOC100867072.
- The complex of mys + mew/LOC100867072 activates jbug, rhea, Vinc, Pax, Actn, 100865274 [FERMT2], the complex of parvin + stck + Ilk, Fak and Src64B.
- Pax activates 100866369 [ACTB_G1] group (100866369 [ACTB_G1], 100866921 [ACTB_G1], 100872737 [ACTB_G1], 100872857 [ACTB_G1]).
- Vinc activates 100866369 [ACTB_G1] group.
- rhea activates 100866369 [ACTB_G1] group.
- jbug activates 100866369 [ACTB_G1] group.
- The complex of parvin + stck + Ilk activates 100866369 [ACTB_G1] group.
- Actn activates 100866369 [ACTB_G1] group.
- Src64B activates Pi3K21B/Pi3K92E.
- Pi3K21B/Pi3K92E indirectly activates Akt.
- Akt activates Tor by phosphorylation.
- Fak activates Pi3K21B/Pi3K92E.
- Ilk inhibits 100869088 [GSK3B] by phosphorylation.
- Ilk activates Akt by phosphorylation.
- 100869088 [GSK3B] inhibits arm by phosphorylation.
- arm indirectly activates CycD.
- 100866863 [CDC42]/100872736 [CDC42] indirectly activates 100866369 [ACTB_G1] group.
- Egfr/Pvr binds dock.
- dock binds stck.

Genes
- Pi3K92E (100865110): LOW QUALITY PROTEIN: phosphatidylinositol 4,5-bisphosphate 3-kinase catalytic subunit delta isoform [K00922; EC 2.7.1.153]
- arm (100871387): catenin beta 1 [K02105]
- Pi3K21B (100869097): phosphatidylinositol 3-kinase regulatory subunit gamma [K02649]
- 100869088: glycogen synthase kinase-3 beta isoform X5 [K03083; EC 2.7.11.26]
- Egfr (100866004): LOW QUALITY PROTEIN: epidermal growth factor receptor [K04361; EC 2.7.10.1]
- 100866863: LOW QUALITY PROTEIN: cdc42 homolog [K04393]
- 100872736: cdc42 homolog isoform X1 [K04393]
- jbug (100869782): LOW QUALITY PROTEIN: filamin-A [K04437]
- Akt (100864422): LOW QUALITY PROTEIN: RAC serine/threonine-protein kinase [K04456; EC 2.7.11.1]
- Tsp (100871491): thrombospondin 2/3/4/5 [K04659]
- Pvr (100862927): vascular endothelial growth factor receptor 1 isoform X2 [K05096; EC 2.7.10.1]
- LanB2 (100868280): laminin, gamma 1 [K05635]
- LanB1 (100871540): laminin, beta 1 [K05636]
- wb (100863461): laminin, alpha 1/2 [K05637]
- 100866369: actin, clone 403-like [K05692]
- 100866921: actin-5C [K05692]
- 100872737: actin, muscle [K05692]
- 100872857: actin, clone 205 [K05692]
- Actn (100863892): actinin alpha 1/4 [K05699]
- Vinc (100867819): vinculin [K05700]
- Src64B (100867883): tyrosine-protein kinase Src64B isoform X2 [K05704; EC 2.7.10.2]
- mys (100865258): LOW QUALITY PROTEIN: integrin beta-PS [K05719]
- Fak (100872077): uncharacterized protein LOC100872077 isoform X1 [K05725; EC 2.7.10.2]
- Pax (100865867): paxillin [K05760]
- LanA (100864010): laminin, alpha 3/5 [K06240]
- rhea (100870192): talin [K06271]
- Ilk (100864045): integrin-linked protein kinase homolog pat-4 [K06272; EC 2.7.11.1]
- parvin (100868049): parvin [K06275]
- mew (100865676): integrin alpha 7 [K06583]
- LOC100867072 (100867072): integrin alpha 9 [K06585]
- LOC100871808 (100871808): fibrillin 1 [K06825]
- Tor (100872449): serine/threonine-protein kinase mTOR [K07203; EC 2.7.11.1]
- LOC100863327 (100863327): collagen type IX alpha [K08131]
- CycD (100872088): G1/S-specific cyclin-D2 [K10151]
- 100865274: kindlin 2 [K17083]
- LOC100870468 (100870468): collagen type II alpha [K19719]
- dock (100863511): LOW QUALITY PROTEIN: cytoplasmic protein NCK1 [K19862]
- stck (100864923): LIM and senescent cell antigen-like-containing domain protein 1/2 [K23354]
